L-histidine biosynthesis in Palleronia salina

Class: Amino-acid biosynthesis. Proteins placed by automatic annotation (unreviewed entries).

Sub-pathway: L-histidine from 5-phospho-alpha-D-ribose 1-diphosphate
Step 1 of 9: ATP phosphoribosyltransferase (EC 2.4.2.17). Genes: SAMN04488012_11370 (A0A1M6KY39)
  1-(5-phospho-beta-D-ribosyl)-ATP + diphosphate = 5-phospho-alpha-D-ribose 1-diphosphate + ATP [RHEA:18473]
Step 2 of 9: phosphoribosyl-ATP diphosphatase (EC 3.6.1.31). Genes: hisE (SAMN04488012_1074, A0A1M6I342)
  1-(5-phospho-beta-D-ribosyl)-ATP + H2O = 1-(5-phospho-beta-D-ribosyl)-5'-AMP + diphosphate + H(+) [RHEA:22828]
Step 3 of 9: phosphoribosyl-AMP cyclohydrolase (EC 3.5.4.19); phosphoribosyl-ATP diphosphatase (EC 3.6.1.31). Genes: hisI (SAMN04488012_101378, A0A1M6B6R4)
  1-(5-phospho-beta-D-ribosyl)-5'-AMP + H2O = 1-(5-phospho-beta-D-ribosyl)-5-[(5-phospho-beta-D-ribosylamino)methylideneamino]imidazole-4-carboxamide [RHEA:20049]
  1-(5-phospho-beta-D-ribosyl)-ATP + H2O = 1-(5-phospho-beta-D-ribosyl)-5'-AMP + diphosphate + H(+) [RHEA:22828]
Step 4 of 9: 1-(5-phosphoribosyl)-5-[(5-phosphoribosylamino)methylideneamino]imidazole-4-carboxamide isomerase (EC 5.3.1.16). Genes: hisA (SAMN04488012_1078, A0A1M6I3E9)
  1-(5-phospho-beta-D-ribosyl)-5-[(5-phospho-beta-D-ribosylamino)methylideneamino]imidazole-4-carboxamide = 5-[(5-phospho-1-deoxy-D-ribulos-1-ylimino)methylamino]-1-(5-phospho-beta-D-ribosyl)imidazole-4-carboxamide [RHEA:15469]
Step 5 of 9: imidazole glycerol-phosphate synthase (EC 4.3.2.10). Genes: hisF (SAMN04488012_1075, A0A1M6I366)
  5-[(5-phospho-1-deoxy-D-ribulos-1-ylimino)methylamino]-1-(5-phospho-beta-D-ribosyl)imidazole-4-carboxamide + L-glutamine = D-erythro-1-(imidazol-4-yl)glycerol 3-phosphate + 5-amino-1-(5-phospho-beta-D-ribosyl)imidazole-4-carboxamide + L-glutamate + H(+) [RHEA:24793]
Step 5 of 9: imidazole glycerol-phosphate synthase (EC 4.3.2.10); glutaminase (EC 3.5.1.2). Genes: hisH (SAMN04488012_10712, A0A1M6I3P2)
  5-[(5-phospho-1-deoxy-D-ribulos-1-ylimino)methylamino]-1-(5-phospho-beta-D-ribosyl)imidazole-4-carboxamide + L-glutamine = D-erythro-1-(imidazol-4-yl)glycerol 3-phosphate + 5-amino-1-(5-phospho-beta-D-ribosyl)imidazole-4-carboxamide + L-glutamate + H(+) [RHEA:24793]
  L-glutamine + H2O = L-glutamate + NH4(+) [RHEA:15889]
Step 6 of 9: imidazoleglycerol-phosphate dehydratase (EC 4.2.1.19). Genes: hisB (SAMN04488012_10713, A0A1M6I3V8)
  D-erythro-1-(imidazol-4-yl)glycerol 3-phosphate = 3-(imidazol-4-yl)-2-oxopropyl phosphate + H2O [RHEA:11040]
Step 7 of 9: histidinol-phosphate transaminase (EC 2.6.1.9). Genes: hisC (SAMN04488012_10844, A0A1M6IN90)
  L-histidinol phosphate + 2-oxoglutarate = 3-(imidazol-4-yl)-2-oxopropyl phosphate + L-glutamate [RHEA:23744]
Step 8 of 9: histidinol-phosphatase (EC 3.1.3.15). Genes: SAMN04488012_104270 (A0A1M6GB54)
  L-histidinol phosphate + H2O = L-histidinol + phosphate [RHEA:14465]
Step 9 of 9: histidinol dehydrogenase (EC 1.1.1.23). Genes: hisD (SAMN04488012_1207, A0A1M6M4I7)
  L-histidinol + 2 NAD(+) + H2O = L-histidine + 2 NADH + 3 H(+) [RHEA:20641]
